Novobiocin biosynthesis in Pseudomonas brassicacearum (strain NFM421)
Subsystem of Path2Models BMID000000140817, a genome-scale metabolic model of Pseudomonas brassicacearum (strain NFM421). It holds 1 reaction and 4 genes.
The model assigns no subsystems; reactions are grouped by the KEGG pathway of their KEGG reaction, so a group may be only a fragment of its pathway. Arrows are two-way because the pipeline did not curate directions.

reaction | equation | compartment | EC | gene rule | PMID
L-tyrosine:2-oxoglutarate aminotransferase | 2-oxoglutarate + L-tyrosine zwitterion <-> 3-(4-hydroxyphenyl)pyruvate + L-glutamate | intracellular | 2.6.1.1, 2.6.1.5, 2.6.1.57, 2.6.1.9 | PSEBR_a1551 or PSEBR_a861 or PSEBR_a1448 or PSEBR_a3878 | -

Genes: PSEBR_a1551, PSEBR_a861, PSEBR_a1448, PSEBR_a3878